# Ubiquinone and other terpenoid-quinone biosynthesis - Ferrovibrio terrae
KEGG pathway fer00130
Organism: Ferrovibrio terrae (Prokaryotes > Bacteria > Alphaproteobacteria > Ferrovibrio)
Derived from the reference map by orthology, which does not show that the pathway is active here.
Class: Metabolism > Metabolism of cofactors and vitamins

Ubiquinone (UQ), also called coenzyme Q, and plastoquinone (PQ) are electron carriers in oxidative phosphorylation and photosynthesis, respectively. The quinoid nucleus of ubiquinone is derived from the shikimate pathway; 4-hydroxybenzoate is directly formed from chorismate in bacteria, while it can be formed from either chorismate or tyrosine in yeast. The following biosynthesis of terpenoid moiety involves reactions of prenylation, decarboxylation, and three hydroxylations alternating with three methylations. The order of these reactions are somewhat different between bacteria and yeast. Phylloquinone (vitamin K1), menaquinone (vitamin K2), and tocopherol (vitamin E) are fat-soluble vitamins. Phylloquinone is a compound present in all photosynthetic plants serving as a cofactor for photosystem I-mediated electron transport. Menaquinone is an obligatory component of the electron-transfer pathway in bacteria.

Ubiquinone biosynthesis, prokaryotes, chorismate (+ polyprenyl-PP) => ubiquinol (module M00117, partly present)
1. Chorismate <=> 4-Hydroxybenzoate. Reaction R01302. No gene is listed for this step.
2. 4-Hydroxybenzoate + all-trans-Polyprenyl diphosphate => 4-Hydroxy-3-polyprenylbenzoate. all-trans-Polyprenyl diphosphate + 4-Hydroxybenzoate <=> 4-Hydroxy-3-polyprenylbenzoate + Diphosphate (R05000, EC 2.5.1.39). Catalysed by 4-hydroxybenzoate polyprenyltransferase: FNB15_12140.
3. 4-Hydroxy-3-polyprenylbenzoate => 2-Polyprenylphenol. 2-Polyprenylphenol + CO2 <=> 4-Hydroxy-3-polyprenylbenzoate (R04985, EC 4.1.1.98). Catalysed by 4-hydroxy-3-polyprenylbenzoate decarboxylase: FNB15_12120; flavin prenyltransferase: FNB15_02065.
4. 2-Polyprenylphenol => 2-Polyprenyl-6-hydroxyphenol. Reaction R08768. No gene is listed for this step.
5. 2-Polyprenyl-6-hydroxyphenol => 2-Polyprenyl-6-methoxyphenol. 2-Polyprenyl-6-hydroxyphenol + S-Adenosyl-L-methionine <=> 2-Polyprenyl-6-methoxyphenol + S-Adenosyl-L-homocysteine (R08769, EC 2.1.1.222). Catalysed by 2-polyprenyl-6-hydroxyphenyl methylase / 3-demethylubiquinone-9 3-methyltransferase: ubiG (FNB15_11380).
6. 2-Polyprenyl-6-methoxyphenol => 2-Methoxy-6-all-trans-polyprenyl-1,4-benzoquinol. 2-Polyprenyl-6-methoxyphenol + Oxygen <=> 2-Methoxy-6-all-trans-polyprenyl-1,4-benzoquinol + H2O (R12658, EC 1.14.13.-). Catalysed by 2-octaprenyl-6-methoxyphenol hydroxylase: FNB15_01690.
7. 2-Methoxy-6-all-trans-polyprenyl-1,4-benzoquinol => 5-Methoxy-2-methyl-3-(all-trans-polyprenyl)benzene-1,4-diol. S-Adenosyl-L-methionine + 2-Methoxy-6-all-trans-polyprenyl-1,4-benzoquinol <=> S-Adenosyl-L-homocysteine + 5-Methoxy-2-methyl-3-(all-trans-polyprenyl)benzene-1,4-diol (R09737, EC 2.1.1.201). Catalysed by demethylmenaquinone methyltransferase / 2-methoxy-6-polyprenyl-1,4-benzoquinol methylase: ubiE (FNB15_04485).
8. 5-Methoxy-2-methyl-3-(all-trans-polyprenyl)benzene-1,4-diol => 3-Demethylubiquinol. 5-Methoxy-2-methyl-3-(all-trans-polyprenyl)benzene-1,4-diol + Reduced acceptor + Oxygen <=> 3-Demethylubiquinol + Acceptor + H2O (R12067, EC 1.14.99.60). Catalysed by 3-demethoxyubiquinol 3-hydroxylase: FNB15_11925.
9. 3-Demethylubiquinol => Ubiquinol. S-Adenosyl-L-methionine + 3-Demethylubiquinol <=> S-Adenosyl-L-homocysteine + Ubiquinol (R12657, EC 2.1.1.64). Catalysed by 2-polyprenyl-6-hydroxyphenyl methylase / 3-demethylubiquinone-9 3-methyltransferase: ubiG.

Further reactions
- Demethylmenaquinol => Menaquinol. Demethylmenaquinol + S-Adenosyl-L-methionine <=> Menaquinol + S-Adenosyl-L-homocysteine (R09736, EC 2.1.1.163). Catalysed by demethylmenaquinone methyltransferase / 2-methoxy-6-polyprenyl-1,4-benzoquinol methylase: ubiE.
- Phylloquinone => Phylloquinol. Phylloquinone + NADH + H+ <=> Phylloquinol + NAD+ (R03816, EC 1.6.5.2). Catalysed by NAD(P)H dehydrogenase (quinone): wrbA (FNB15_12770), FNB15_05985.
- Links 2-Polyprenyl-3-methyl-6-methoxy-1,4-benzoquinone and 2-Polyprenyl-3-methyl-5-hydroxy-6-methoxy-1,4-benzoquinone. 2-Polyprenyl-3-methyl-6-methoxy-1,4-benzoquinone + Reduced acceptor + Oxygen <=> 2-Polyprenyl-3-methyl-5-hydroxy-6-methoxy-1,4-benzoquinone + Acceptor + H2O (R08775, EC 1.14.13.-). Catalysed by 3-demethoxyubiquinol 3-hydroxylase: FNB15_11925.
- Menaquinone => Menaquinol. Menaquinone + H+ + NADH <=> Menaquinol + NAD+ (R02964, EC 1.6.5.2). Catalysed by NAD(P)H dehydrogenase (quinone): wrbA, FNB15_05985.
- 3-(4-Hydroxyphenyl)pyruvate => Homogentisate. 3-(4-Hydroxyphenyl)pyruvate + Oxygen <=> Homogentisate + CO2 (R02521, EC 1.13.11.27). Catalysed by 4-hydroxyphenylpyruvate dioxygenase: hppD (FNB15_19090).
- 4-Hydroxybenzoyl-CoA => 4-Hydroxybenzoate. 4-Hydroxybenzoyl-CoA + H2O <=> 4-Hydroxybenzoate + CoA (R01301, EC 3.1.2.23). Catalysed by 4-hydroxybenzoyl-CoA thioesterase: FNB15_11985.
- 2-Polyprenyl-6-methoxyphenol + Oxygen <=> 2-Polyprenyl-6-methoxy-1,4-benzoquinone + H2O (R08773, EC 1.14.13.-). Catalysed by 2-octaprenyl-6-methoxyphenol hydroxylase: FNB15_01690.
- 2-Polyprenyl-6-methoxy-1,4-benzoquinone + S-Adenosyl-L-methionine <=> 2-Polyprenyl-3-methyl-6-methoxy-1,4-benzoquinone + S-Adenosyl-L-homocysteine (R08774). Catalysed by demethylmenaquinone methyltransferase / 2-methoxy-6-polyprenyl-1,4-benzoquinol methylase: ubiE.

Compounds on the reference map, across all species
L-Tyrosine; 4-Hydroxybenzoate; p-Coumaroyl-CoA; Chorismate; Geranyl diphosphate; Geranylgeranyl diphosphate; Ubiquinol; trans-Cinnamate; Homogentisate; 4-Coumarate; Menaquinone; Isochorismate; 3-(4-Hydroxyphenyl)pyruvate; Phylloquinone; alpha-Tocopherol; gamma-Tocopherol; 2-Succinylbenzoate; 4-Hydroxybenzoyl-CoA; 2-Succinylbenzoyl-CoA; Phylloquinol; 1,4-Dihydroxy-2-naphthoate; (R)-3-(4-Hydroxyphenyl)lactate; 4-(beta-D-Glucosyloxy)benzoate; all-trans-Nonaprenyl diphosphate; Phytyl diphosphate; 2-Polyprenylphenol; (1R,6R)-6-Hydroxy-2-succinylcyclohexa-2,4-diene-1-carboxylate; Menaquinol; all-trans-Polyprenyl diphosphate; 4-Hydroxy-3-polyprenylbenzoate; Vitamin K1 epoxide; Spirodilactone; Geranylhydroquinone; 2-Phytyl-1,4-naphthoquinone; delta-Tocopherol; beta-Tocopherol; alpha-Tocotrienol; beta-Tocotrienol; gamma-Tocotrienol; delta-Tocotrienol; 1,4-Dihydroxy-2-naphthoyl-CoA; 2-Methyl-6-phytylquinol; 2,3-Dimethyl-5-phytylquinol; 2-Succinyl-5-enolpyruvyl-6-hydroxy-3-cyclohexene-1-carboxylate; Plastoquinol-9; Futalosine; Dehypoxanthine futalosine; Cyclic dehypoxanthine futalosine; 1,4-Dihydroxy-6-naphthoate; Shikonin; 2-Polyprenyl-6-hydroxyphenol; 2-Polyprenyl-6-methoxyphenol; 3,4-Dihydroxy-5-polyprenylbenzoate; 3-Methoxy-4-hydroxy-5-polyprenylbenzoate; 2-Methyl-6-solanyl-1,4-benzoquinol; Geranyl-hydroxybenzoate; 3''-Hydroxy-geranylhydroquinone; Deoxyshikonin; Dihydroechinofuran; Dihydroshikonofuran; Demethylmenaquinol; 2-Methoxy-6-all-trans-polyprenyl-1,4-benzoquinol; 5-Methoxy-2-methyl-3-(all-trans-polyprenyl)benzene-1,4-diol; 2,3-Epoxymenaquinone; 6-Geranylgeranyl-2-methylbenzene-1,4-diol; 6-Geranylgeranyl-2,3-dimethylbenzene-1,4-diol; 3-[(1-Carboxyvinyl)oxy]benzoate; 6-Amino-6-deoxyfutalosine; Demethylphylloquinol; 3-Demethylubiquinol; 2-Carboxy-1,4-naphthoquinone

Related pathways
- Oxidative phosphorylation; Phenylalanine, tyrosine and tryptophan biosynthesis; Terpenoid backbone biosynthesis
